Alpha-ribazole biosynthesis in Rubrobacter taiwanensis

Class: Nucleoside biosynthesis. Proteins placed by automatic annotation (unreviewed entries).

Sub-pathway: alpha-ribazole from 5,6-dimethylbenzimidazole
Step 1 of 2: nicotinate-nucleotide--dimethylbenzimidazole phosphoribosyltransferase (EC 2.4.2.21). Genes: cobT (E0L93_14540, A0A4R1B9Y0)
  5,6-dimethylbenzimidazole + nicotinate beta-D-ribonucleotide = alpha-ribazole 5'-phosphate + nicotinate + H(+) [RHEA:11196]
